L-glutamate biosynthesis via GLT pathway in Acromyrmex echinatior

Class: Amino-acid biosynthesis. Proteins placed by automatic annotation (unreviewed entries).

Sub-pathway: L-glutamate from 2-oxoglutarate and L-glutamine (NAD(+) route)
Step 1 of 1: glutamate synthase (NADH) (EC 1.4.1.14). Genes: G5I_00972 (F4W679)
  2 L-glutamate + NAD(+) = L-glutamine + 2-oxoglutarate + NADH + H(+) [RHEA:13753]
